Pathway: Oxidative phosphorylation - Actinidia eriantha (wild kiwifruit)
KEGG pathway aew00190
Organism: Actinidia eriantha (wild kiwifruit) (Eukaryotes > Plants > Eudicots > Actinidiaceae)
Derived from the reference map by orthology, which does not show that the pathway is active here.
Class: Metabolism > Energy metabolism

Reactions:
* Succinate + Quinone => Fumarate + Hydroquinone. Quinone + Succinate <=> Hydroquinone + Fumarate (R02164, EC 1.3.5.1). Catalysed by succinate dehydrogenase (ubiquinone) flavoprotein subunit: 130783335, 130785125; succinate dehydrogenase (ubiquinone) iron-sulfur subunit: 130777568, 130768218, 130768847; succinate dehydrogenase (ubiquinone) cytochrome b560 subunit: sdh3 (88577580); succinate dehydrogenase (ubiquinone) subunit 4: sdh4 (88577550).
* Ubiquinone + NADH + H+ => Ubiquinol + NAD+. Ubiquinone + NADH + H+ + 4 H+ <=> Ubiquinol + NAD+ + 4 H+ (R11945, EC 7.1.1.2). Catalysed by NADH-ubiquinone oxidoreductase chain 1: nad1 (88577547); NADH-ubiquinone oxidoreductase chain 2: nad2 (88577598); NADH-ubiquinone oxidoreductase chain 3: nad3 (88577567); NADH-ubiquinone oxidoreductase chain 4: nad4 (88577549); NADH-ubiquinone oxidoreductase chain 5: nad5 (88577597); NADH-ubiquinone oxidoreductase chain 6: nad6 (88577577); NADH dehydrogenase (ubiquinone) Fe-S protein 1: EMB1467 (130785017), 130785093; NADH dehydrogenase (ubiquinone) Fe-S protein 2: nad7 (88577590); NADH dehydrogenase (ubiquinone) Fe-S protein 3: nad9 (88577579); NADH dehydrogenase (ubiquinone) Fe-S protein 7: 130766319, 130757592; NADH dehydrogenase (ubiquinone) Fe-S protein 8: 130786002, 130780255; NADH dehydrogenase (ubiquinone) flavoprotein 1: 130773026, 130778529, 130791081, 130781777; NADH dehydrogenase (ubiquinone) flavoprotein 2: 130751755, 130770411; NAD(P)H-quinone oxidoreductase subunit 1: ndhA (32956860); NAD(P)H-quinone oxidoreductase subunit 2: ndhB (32956892), ndhB (32956850); NAD(P)H-quinone oxidoreductase subunit 3: ndhC (32956809); NAD(P)H-quinone oxidoreductase subunit 4: ndhD (32956855); NAD(P)H-quinone oxidoreductase subunit 4L: ndhE (32956857); NAD(P)H-quinone oxidoreductase subunit 5: ndhF (32956852); NAD(P)H-quinone oxidoreductase subunit 6: ndhG (32956858); NAD(P)H-quinone oxidoreductase subunit H: ndhH (32956861); NAD(P)H-quinone oxidoreductase subunit I: ndhI (32956859); NAD(P)H-quinone oxidoreductase subunit J: ndhJ (32956885); NAD(P)H-quinone oxidoreductase subunit K: ndhK (32956808).
* Ubiquinone + Succinate <=> Ubiquinol + Fumarate (R13223, EC 1.3.5.1). Catalysed by succinate dehydrogenase (ubiquinone) flavoprotein subunit: 130783335, 130785125; succinate dehydrogenase (ubiquinone) iron-sulfur subunit: 130777568, 130768218, 130768847.

Other genes on the map:
* 130791810: NADH dehydrogenase [ubiquinone] iron-sulfur protein 4, mitochondrial-like [K03937]
* 130758165: NADH dehydrogenase [ubiquinone] iron-sulfur protein 4, mitochondrial-like [K03937]
* 130751996: NADH dehydrogenase [ubiquinone] iron-sulfur protein 5-B [K03938]
* 130770405: NADH dehydrogenase [ubiquinone] iron-sulfur protein 5-B-like [K03938]
* 130760612: NADH dehydrogenase [ubiquinone] iron-sulfur protein 6, mitochondrial-like [K03939]
* 130789985: NADH dehydrogenase [ubiquinone] iron-sulfur protein 6, mitochondrial-like [K03939]
* 130790396: NADH dehydrogenase [ubiquinone] iron-sulfur protein 6, mitochondrial-like [K03939]
* 130766496: NADH dehydrogenase [ubiquinone] iron-sulfur protein 6, mitochondrial-like [K03939]
* 130753737: NADH dehydrogenase [ubiquinone] iron-sulfur protein 6, mitochondrial-like [K03939]
* 130765141: NADH dehydrogenase [ubiquinone] 1 alpha subcomplex subunit 1 [K03945]
* 130788120: NADH dehydrogenase [ubiquinone] 1 alpha subcomplex subunit 2-like [K03946]
* 130766246: NADH dehydrogenase [ubiquinone] 1 alpha subcomplex subunit 2-like [K03946]
* 130791318: probable NADH dehydrogenase [ubiquinone] 1 alpha subcomplex subunit 5, mitochondrial isoform X1 [K03949]
* 130752811: probable NADH dehydrogenase [ubiquinone] 1 alpha subcomplex subunit 5, mitochondrial [K03949]
* 130771196: probable NADH dehydrogenase [ubiquinone] 1 alpha subcomplex subunit 5, mitochondrial [K03949]
* 130752989: NADH dehydrogenase [ubiquinone] 1 alpha subcomplex subunit 6-like [K03950]
* 130775112: NADH dehydrogenase [ubiquinone] 1 alpha subcomplex subunit 8-B-like [K03952]
* 130764411: NADH dehydrogenase [ubiquinone] 1 alpha subcomplex subunit 8-B-like [K03952]
* 130756488: NADH dehydrogenase [ubiquinone] 1 alpha subcomplex subunit 8-B-like [K03952]
* 130772075: NADH dehydrogenase [ubiquinone] 1 alpha subcomplex subunit 8-B-like [K03952]
* 130762225: NADH dehydrogenase [ubiquinone] 1 alpha subcomplex subunit 9, mitochondrial-like [K03953]
* 130790570: NADH dehydrogenase [ubiquinone] 1 alpha subcomplex subunit 9, mitochondrial-like [K03953]
* 130763425: acyl carrier protein 2, mitochondrial-like [K03955]
* 130780247: acyl carrier protein 1, mitochondrial-like [K03955]
* 130780565: acyl carrier protein 1, mitochondrial-like [K03955]
* 130793004: acyl carrier protein 1, mitochondrial-like [K03955]
* 130782266: acyl carrier protein 3, mitochondrial-like [K03955]
* 130794423: acyl carrier protein 1, mitochondrial-like [K03955]
* 130783204: acyl carrier protein 1, mitochondrial-like [K03955]
* 130759756: acyl carrier protein 2, mitochondrial-like [K03955]
* 130760662: probable NADH dehydrogenase [ubiquinone] 1 alpha subcomplex subunit 12 [K11352]
* 130789965: probable NADH dehydrogenase [ubiquinone] 1 alpha subcomplex subunit 12 isoform X1 [K11352]
* 130790370: probable NADH dehydrogenase [ubiquinone] 1 alpha subcomplex subunit 12 isoform X1 [K11352]
* 130775576: NADH dehydrogenase [ubiquinone] 1 alpha subcomplex subunit 13-B [K11353]
* 130782659: NADH dehydrogenase [ubiquinone] 1 alpha subcomplex subunit 13-B-like [K11353]
* 130765249: NADH dehydrogenase [ubiquinone] 1 beta subcomplex subunit 7-like [K03963]
* 130781196: NADH dehydrogenase [ubiquinone] 1 beta subcomplex subunit 7-like [K03963]
* 130786961: NADH dehydrogenase [ubiquinone] 1 beta subcomplex subunit 9-like [K03965]
* 130781224: NADH dehydrogenase [ubiquinone] 1 beta subcomplex subunit 9-like [K03965]
* 130762884: NADH dehydrogenase [ubiquinone] 1 beta subcomplex subunit 10-A-like [K03966]
* 130754672: NADH dehydrogenase [ubiquinone] 1 beta subcomplex subunit 10-A-like [K03966]
* 130773328: external alternative NAD(P)H-ubiquinone oxidoreductase B2, mitochondrial-like [K03885; EC 1.6.5.9]
* 130773336: external alternative NAD(P)H-ubiquinone oxidoreductase B1, mitochondrial-like [K03885; EC 1.6.5.9]
* 130774217: external alternative NAD(P)H-ubiquinone oxidoreductase B3, mitochondrial-like [K03885; EC 1.6.5.9]
* 130774252: external alternative NAD(P)H-ubiquinone oxidoreductase B1, mitochondrial-like [K03885; EC 1.6.5.9]
* 130762578: internal alternative NAD(P)H-ubiquinone oxidoreductase A1, mitochondrial-like [K03885; EC 1.6.5.9]
* 130788915: external alternative NAD(P)H-ubiquinone oxidoreductase B2, mitochondrial-like [K03885; EC 1.6.5.9]
* 130789101: external alternative NAD(P)H-ubiquinone oxidoreductase B1, mitochondrial-like [K03885; EC 1.6.5.9]
* 130751596: external alternative NAD(P)H-ubiquinone oxidoreductase B3, mitochondrial-like [K03885; EC 1.6.5.9]
* 130751869: external alternative NAD(P)H-ubiquinone oxidoreductase B1, mitochondrial-like [K03885; EC 1.6.5.9]
* 130752329: internal alternative NAD(P)H-ubiquinone oxidoreductase A1, mitochondrial-like [K03885; EC 1.6.5.9]
* 130782345: LOW QUALITY PROTEIN: external alternative NAD(P)H-ubiquinone oxidoreductase B2, mitochondrial-like [K03885; EC 1.6.5.9]
* 130779326: cytochrome b-c1 complex subunit Rieske-4, mitochondrial-like isoform X1 [K00411; EC 7.1.1.8]
* 130792090: cytochrome b-c1 complex subunit Rieske-4, mitochondrial-like [K00411; EC 7.1.1.8]
* 130772497: cytochrome b-c1 complex subunit Rieske-4, mitochondrial-like isoform X1 [K00411; EC 7.1.1.8]
* cob (88577589): apocytochrome b [K00412]
* 130772682: cytochrome c1-2, heme protein, mitochondrial [K00413]
* 130754689: cytochrome c1-2, heme protein, mitochondrial-like [K00413]
* 130768361: cytochrome c1-2, heme protein, mitochondrial-like [K00413]
* 130772502: cytochrome c1-2, heme protein, mitochondrial-like [K00413]
* 130779230: cytochrome b-c1 complex subunit 6-1, mitochondrial-like [K00416]
* 130755007: cytochrome b-c1 complex subunit 6-1, mitochondrial [K00416]
* 130787667: cytochrome b-c1 complex subunit 7 [K00417]
* 130788195: cytochrome b-c1 complex subunit 7-2, mitochondrial-like [K00417]
* 130764981: cytochrome b-c1 complex subunit 7-like isoform X1 [K00417]
* 130757368: cytochrome b-c1 complex subunit 7-like [K00417]
* 130762024: cytochrome b-c1 complex subunit 9-like [K00419]
* 130767097: cytochrome b-c1 complex subunit 9-like [K00419]
* 130755040: cytochrome b-c1 complex subunit 9-like [K00419]
* 130770191: cytochrome b-c1 complex subunit 9-like [K00419]
* 130774694: protoheme IX farnesyltransferase, mitochondrial-like [K02257; EC 2.5.1.141]
* 130792752: protoheme IX farnesyltransferase, mitochondrial-like [K02257; EC 2.5.1.141]
* 130792778: protoheme IX farnesyltransferase, mitochondrial-like [K02257; EC 2.5.1.141]
* 130780830: protoheme IX farnesyltransferase, mitochondrial-like [K02257; EC 2.5.1.141]
* cox3 (88577551): cytochrome c oxidase subunit 3 [K02262]
* cox1 (88577557): cytochrome c oxidase subunit 1 [K02256; EC 7.1.1.9]
* cox2 (88577545): cytochrome c oxidase subunit 2 [K02261]
* 130761667: putative cytochrome c oxidase subunit 5b-like isoform X1 [K02265]
* 130788021: putative cytochrome c oxidase subunit 5b-like [K02265]
* 130792864: cytochrome c oxidase subunit 5b-1, mitochondrial-like [K02265]
* 130755511: cytochrome c oxidase subunit 5b-1, mitochondrial-like [K02265]
* 130796556: putative cytochrome c oxidase subunit 5b-like [K02265]
* 130777844: cytochrome c oxidase subunit 6a, mitochondrial-like [K02266]
* 130768839: cytochrome c oxidase subunit 6a, mitochondrial-like [K02266]
* 130773592: cytochrome c oxidase subunit 6b-3-like [K02267]
* 130787712: cytochrome c oxidase subunit 6b-1-like [K02267]
* 130763788: cytochrome c oxidase subunit 6b-3-like isoform X1 [K02267]
* 130792552: cytochrome c oxidase subunit 6b-2-like [K02267]
* 130756984: LOW QUALITY PROTEIN: cytochrome c oxidase subunit 6b-2-like [K02267]
* 130757127: cytochrome c oxidase subunit 6b-2-like isoform X1 [K02267]
* 130784957: cytochrome c oxidase assembly protein COX11, mitochondrial-like isoform X1 [K02258]
* COX15 (130790449): cytochrome c oxidase assembly protein COX15 [K02259; EC 1.17.99.9]
* 130755035: cytochrome c oxidase copper chaperone 1-like [K02260]
* 130785772: cytochrome c-like isoform X1 [K08738]
* CYTC-2 (130786622): cytochrome c isoform X1 [K08738]
* 130778473: cytochrome c [K08738]
* 130778949: cytochrome c [K08738]
* 130754538: cytochrome c [K08738]
* atpA (32956871): ATP synthase CF1 subunit alpha [K02111; EC 7.1.2.2, 7.2.2.1]
* atpB (32956811): ATP synthase CF1 subunit beta [K02112; EC 7.1.2.2, 7.2.2.1]
* 130772127: ATP synthase subunit beta, chloroplastic-like [K02112; EC 7.1.2.2, 7.2.2.1]
* 130761264: ATP synthase gamma chain 1, chloroplastic-like [K02115]
* 130794640: ATP synthase gamma chain 1, chloroplastic-like [K02115]
* 130783729: ATP synthase gamma chain, chloroplastic-like [K02115]
* 130785738: ATP synthase delta chain, chloroplastic-like [K02113]
* 130788377: ATP synthase delta chain, chloroplastic-like [K02113]
* atpE (32956887): ATP synthase CF1 subunit epsilon [K02114]
* atpI (32956792): ATP synthase CF0 subunit IV [K02108]
* 130793828: ATP synthase subunit b', chloroplastic-like [K02109]
* 130757632: ATP synthase subunit b', chloroplastic-like [K02109]
* atpF (32956790): ATP synthase CF0 subunit I [K02109]
* atpH (32956791): ATP synthase CF0 subunit III [K02110]
* 130765696: ATP synthase subunit alpha, mitochondrial [K02132]
* atp1 (88577566): ATP synthase subunit 1 [K02132]
* 130789121: ATP synthase subunit beta, mitochondrial-like [K02133; EC 7.1.2.2]
* 130777612: ATP synthase subunit beta, mitochondrial-like [K02133; EC 7.1.2.2]
* 130790502: ATP synthase subunit beta, mitochondrial-like [K02133; EC 7.1.2.2]
* 130766285: ATP synthase subunit beta, mitochondrial-like [K02133; EC 7.1.2.2]
* 130772292: ATP synthase subunit beta, mitochondrial [K02133; EC 7.1.2.2]
* ATP3 (130750393): LOW QUALITY PROTEIN: ATP synthase subunit gamma, mitochondrial [K02136]
* 130792688: ATP synthase subunit delta', mitochondrial-like [K02134]
* 130780894: ATP synthase subunit delta', mitochondrial-like [K02134]
* 130782929: ATP synthase subunit delta', mitochondrial-like [K02134]
* 130762103: ATP synthase subunit epsilon, mitochondrial [K02135]
* 130787936: ATP synthase subunit epsilon, mitochondrial-like [K02135]
* 130787994: ATP synthase subunit epsilon, mitochondrial-like [K02135]
* 130781820: ATP synthase subunit O, mitochondrial-like [K02137]
* 130794006: ATP synthase subunit O, mitochondrial-like [K02137]
* atp6 (88577569): ATP synthase subunit 6 [K02126]
* atp9 (88577572): ATP synthase subunit 9 [K02128]
* 130761531: ATP synthase subunit d, mitochondrial-like [K02138]
* 130767942: ATP synthase subunit d, mitochondrial-like [K02138]
* 130771123: ATP synthase subunit d, mitochondrial-like [K02138]
* 130779097: uncharacterized protein LOC130779097 [K02140]
* 130756750: uncharacterized protein LOC130756750 isoform X1 [K02140]
* 130756946: uncharacterized protein LOC130756946 [K02140]
* 130785285: uncharacterized protein LOC130785285 [K02140]
* 130775298: V-type proton ATPase catalytic subunit A-like [K02145; EC 7.1.2.2]
* VHA-A (130788397): V-type proton ATPase catalytic subunit A [K02145; EC 7.1.2.2]
* 130750326: V-type proton ATPase catalytic subunit A-like [K02145; EC 7.1.2.2]
* 130793339: V-type proton ATPase subunit B 1 [K02147]
* 130785176: V-type proton ATPase subunit B 2 [K02147]
* 130761435: V-type proton ATPase subunit C-like [K02148]
* 130750284: V-type proton ATPase subunit C-like [K02148]
* 130767760: V-type proton ATPase subunit C-like [K02148]
* 130750820: V-type proton ATPase subunit D-like [K02149]
* 130767939: V-type proton ATPase subunit D-like [K02149]
* 130770021: V-type proton ATPase subunit D-like [K02149]
* 130765005: V-type proton ATPase subunit E-like [K02150]
* 130792908: V-type proton ATPase subunit E-like [K02150]
* 130795518: V-type proton ATPase subunit E-like [K02150]
* 130751876: V-type proton ATPase subunit F-like [K02151]
* 130791594: V-type proton ATPase subunit F [K02151]
* 130770941: V-type proton ATPase subunit F-like [K02151]
* 130763439: V-type proton ATPase subunit G 1-like [K02152]
* 130771971: V-type proton ATPase subunit G 1-like [K02152]
* 130772047: V-type proton ATPase subunit G 1-like [K02152]
* 130795368: V-type proton ATPase subunit H-like isoform X1 [K02144]
* 130783563: V-type proton ATPase subunit H-like [K02144]
* 130785790: V-type proton ATPase subunit a3 [K02154]
* 130761771: V-type proton ATPase subunit a1-like [K02154]
* 130776086: V-type proton ATPase subunit a3-like [K02154]
* 130790433: V-type proton ATPase subunit a1-like isoform X1 [K02154]
* 130780469: V-type proton ATPase subunit a3-like [K02154]
* 130772831: V-type proton ATPase 16 kDa proteolipid subunit [K02155]
* 130785992: V-type proton ATPase 16 kDa proteolipid subunit [K02155]
* 130786024: V-type proton ATPase 16 kDa proteolipid subunit [K02155]
* 130776083: V-type proton ATPase 16 kDa proteolipid subunit [K02155]
* 130779912: V-type proton ATPase 16 kDa proteolipid subunit [K02155]
* 130780833: V-type proton ATPase 16 kDa proteolipid subunit [K02155]
* 130783872: V-type proton ATPase 16 kDa proteolipid subunit [K02155]
* 130784281: V-type proton ATPase 16 kDa proteolipid subunit [K02155]
* 130758881: V-type proton ATPase 16 kDa proteolipid subunit [K02155]
* 130785546: V-type proton ATPase subunit c1-like [K02155]
* 130788484: V-type proton ATPase subunit c''1-like [K03661]
* 130765483: V-type proton ATPase subunit c''1 [K03661]
* 130757173: V-type proton ATPase subunit c''1-like isoform X1 [K03661]
* 130760582: V-type proton ATPase subunit d2-like [K02146]
* 130752310: V-type proton ATPase subunit d2 [K02146]
* 130751639: V-type proton ATPase subunit e1-like [K02153]
* 130755759: V-type proton ATPase subunit e1-like [K02153]
* 130771905: V-type proton ATPase subunit e1 [K02153]
* 130772903: plasma membrane ATPase 3-like [K01535; EC 7.1.2.1]
* 130762265: plasma membrane ATPase 4 isoform X1 [K01535; EC 7.1.2.1]
* 130788449: ATPase 10, plasma membrane-type-like [K01535; EC 7.1.2.1]
* 130750365: plasma membrane ATPase 1 [K01535; EC 7.1.2.1]
* 130780353: ATPase 8, plasma membrane-type-like [K01535; EC 7.1.2.1]
* 130792209: ATPase 8, plasma membrane-type isoform X1 [K01535; EC 7.1.2.1]
* 130753631: plasma membrane ATPase 3-like isoform X1 [K01535; EC 7.1.2.1]
* 130767195: plasma membrane ATPase 1-like [K01535; EC 7.1.2.1]
* 130793869: plasma membrane ATPase 1-like [K01535; EC 7.1.2.1]
* 130793927: plasma membrane ATPase 1-like [K01535; EC 7.1.2.1]
* 130782572: plasma membrane ATPase 4-like [K01535; EC 7.1.2.1]
* 130756963: LOW QUALITY PROTEIN: plasma membrane ATPase 4 [K01535; EC 7.1.2.1]
* 130796051: LOW QUALITY PROTEIN: ATPase 10, plasma membrane-type-like [K01535; EC 7.1.2.1]
* 130785020: LOW QUALITY PROTEIN: plasma membrane ATPase 4-like [K01535; EC 7.1.2.1]
* 130785718: soluble inorganic pyrophosphatase 6, chloroplastic-like [K01507; EC 3.6.1.1]
* 130752567: soluble inorganic pyrophosphatase 1-like isoform X1 [K01507; EC 3.6.1.1]
* PPA6 (130780844): soluble inorganic pyrophosphatase 6, chloroplastic [K01507; EC 3.6.1.1]
* 130793539: soluble inorganic pyrophosphatase 1 isoform X1 [K01507; EC 3.6.1.1]
* 130782493: soluble inorganic pyrophosphatase 4-like isoform X1 [K01507; EC 3.6.1.1]
* 130782534: soluble inorganic pyrophosphatase 1-like [K01507; EC 3.6.1.1]
* PPA2 (130783468): LOW QUALITY PROTEIN: soluble inorganic pyrophosphatase PPA1 [K01507; EC 3.6.1.1]
* 130795604: soluble inorganic pyrophosphatase 4-like [K01507; EC 3.6.1.1]
* 130795755: soluble inorganic pyrophosphatase 4-like [K01507; EC 3.6.1.1]
* 130784759: soluble inorganic pyrophosphatase PPA1-like isoform X1 [K01507; EC 3.6.1.1]
* 130759618: soluble inorganic pyrophosphatase 4-like [K01507; EC 3.6.1.1]

Compounds on the reference map, across all species:
H2O; ATP; NAD+; NADH; Oxygen; ADP; Orthophosphate; Diphosphate; Succinate; H+; Fumarate; Triphosphate

Modules complete in this genome:
* NADH:ubiquinone oxidoreductase, mitochondria (M00142)
* NADH dehydrogenase (ubiquinone) Fe-S protein/flavoprotein complex, mitochondria (M00143)
* NAD(P)H:quinone oxidoreductase, chloroplasts and cyanobacteria (M00145)
* Succinate dehydrogenase (ubiquinone) (M00148)
* Cytochrome bc1 complex respiratory unit (M00151)
* F-type ATPase, prokaryotes and chloroplasts (M00157)
